Pathway: Longevity regulating pathway - multiple species - Ciona intestinalis (yellow sea squirt)
KEGG pathway cin04213
Organism: Ciona intestinalis (yellow sea squirt) (Eukaryotes > Animals > other Chordates > Tunicates)
Projected from a reference pathway through KEGG orthologs, so not all of it need apply to this organism.
Class: Organismal Systems > Aging

Aging is a complex process of accumulation of molecular, cellular, and organ damage, leading to loss of function and increased vulnerability to disease and death. Despite the complexity of aging, recent work has shown that dietary restriction (DR) and genetic down-regulation of nutrient-sensing pathways, namely IIS (insulin/insulin-like growth factor signalling) and TOR (target-of- rapamycin) can substantially increase healthy life span of laboratory model organisms. These nutrient signaling pathways are conserved in various organisms. In worms, flies, and mammals, DR reduces signalling through IIS/TOR pathways, deactivating the PI3K/Akt/TOR intracellular signalling cascade and consequently activating the antiaging FOXO family transcription factor(s). In yeast, the effects of DR on life- span extension are associated with reduced activities of the TOR/Sch9 and Ras/PKA pathways and require the serine-threonine kinase Rim15 and transcription factors Gis1 and Msn2/4. These transcription factors (FOXO, DAF-16, Gis1, and Msn2/4) transactivate genes involved in resistance to oxidative stress, energy metabolism, DNA damage repair, glucose metabolism, autophagy and protection of proteins by chaperones.

## Interactions and regulation (reference wiring, genes placed by orthology)
- 778651 [INSR] activates 100185541 [IRS1].
- 100185541 [IRS1] activates 100180252 [PIK3CA_B_D]/100183611 [PIK3CA_B_D]/100184893 [PIK3R1_2_3].
- 100180252 [PIK3CA_B_D]/100183611 [PIK3CA_B_D]/100184893 [PIK3R1_2_3] activates Phosphatidylinositol-3,4,5-trisphosphate.
- Phosphatidylinositol-3,4,5-trisphosphate activates 100175082 [AKT]/100181308 [AKT].
- 100175082 [AKT]/100181308 [AKT] activates 778532 [ADCY5]/100181005 [ADCY8]/100176999 [ADCY9].
- 100175082 [AKT]/100181308 [AKT] inhibits foxo by phosphorylation.
- 100175082 [AKT]/100181308 [AKT] activates 100178479 [MTOR]/100176030 [RAPTOR]/100176540 [AKT1S1] by phosphorylation.
- 100175082 [AKT]/100181308 [AKT] indirectly activates 100184788 [PRKAA]/100184659 [PRKAB].
- 778532 [ADCY5]/100181005 [ADCY8]/100176999 [ADCY9] activates 3',5'-Cyclic AMP.
- 3',5'-Cyclic AMP activates 100176009 [PKA]/113474046 [PKA].
- 100176009 [PKA]/113474046 [PKA] inhibits foxo by phosphorylation.
- foxo induces expression of 100182293 [SOD2], 100177352 [katE] and atg5.
- 100184788 [PRKAA]/100184659 [PRKAB] inhibits 100178479 [MTOR]/100176030 [RAPTOR]/100176540 [AKT1S1].
- 100178479 [MTOR]/100176030 [RAPTOR]/100176540 [AKT1S1] activates 100178579 [RPS6KB] by phosphorylation.
- 100175082 [AKT]/100181308 [AKT] activates 100178479 [MTOR]/100176030 [RAPTOR] by phosphorylation.
- foxo induces expression of 100182293 [SOD2]/100181799 [SOD1]/100184567 [SOD1] and hsp70/100187210 [HSPA1_6_8].
- 100178479 [MTOR]/100176030 [RAPTOR] activates 100178579 [RPS6KB] by phosphorylation.
- 101242972 [SIRT1] activates foxo.
- 100184788 [PRKAA]/100184659 [PRKAB] inhibits 100178479 [MTOR]/100176030 [RAPTOR].
- 100186761 [HDAC1_2] indirectly inhibits 101242972 [SIRT1].
- 778651 [INSR] activates 100180252 [PIK3CA_B_D]/100183611 [PIK3CA_B_D].
- 100185541 [IRS1] activates 100180252 [PIK3CA_B_D]/100183611 [PIK3CA_B_D].
- 100180252 [PIK3CA_B_D]/100183611 [PIK3CA_B_D] activates Phosphatidylinositol-3,4,5-trisphosphate.
- 100178579 [RPS6KB] inhibits foxa-a.
- foxa-a induces expression of 100182293 [SOD2] and 100177352 [katE].

## Genes
- 100180252: LOW QUALITY PROTEIN: phosphatidylinositol 4,5-bisphosphate 3-kinase catalytic subunit alpha isoform-like [K00922; EC 2.7.1.153]
- 100183611: phosphatidylinositol 4,5-bisphosphate 3-kinase catalytic subunit beta isoform-like isoform X1 [K00922; EC 2.7.1.153]
- 100184893: phosphatidylinositol 3-kinase regulatory subunit gamma [K02649]
- 100187210: heat shock cognate 71 kDa protein [K03283]
- hsp70 (619232): heat shock protein 70 [K03283]
- 100177016: caseinolytic peptidase B protein homolog [K03695]
- 100177352: catalase-like [K03781; EC 1.11.1.6]
- 100176009: cAMP-dependent protein kinase catalytic subunit alpha isoform X1 [K04345; EC 2.7.11.11]
- 113474046: cGMP-dependent protein kinase 2-like [K04345; EC 2.7.11.11]
- 100175082: RAC-gamma serine/threonine-protein kinase-like isoform X2 [K04456; EC 2.7.11.1]
- 100181308: RAC-alpha serine/threonine-protein kinase [K04456; EC 2.7.11.1]
- 778651: insulin receptor [K04527; EC 2.7.10.1]
- 100182293: superoxide dismutase [Mn], mitochondrial-like [K04564; EC 1.15.1.1]
- 100181799: superoxide dismutase [Cu-Zn] [K04565; EC 1.15.1.1]
- 100184567: superoxide dismutase [Cu-Zn] [K04565; EC 1.15.1.1]
- 100178579: ribosomal protein S6 kinase beta-2 [K04688; EC 2.7.11.1]
- ins-l1 (100170003): insulin-like growth factor 1 [K05459]
- 100186761: LOW QUALITY PROTEIN: histone deacetylase 1-like [K06067; EC 3.5.1.98]
- 100184788: 5'-AMP-activated protein kinase catalytic subunit alpha-2-like [K07198; EC 2.7.11.31]
- 100184659: 5'-AMP-activated protein kinase, regulatory beta subunit [K07199]
- 100178479: serine/threonine-protein kinase mTOR-like [K07203; EC 2.7.11.1]
- 100176030: regulatory-associated protein of mTOR-like isoform X1 [K07204]
- foxa-a (778966): forkhead box protein A2, hepatocyte nuclear factor 3-beta [K08035]
- 778532: adenylate cyclase type 6 [K08045; EC 4.6.1.1]
- 100181005: adenylate cyclase type 8-like isoform X1 [K08048; EC 4.6.1.1]
- 100176999: adenylate cyclase type 9-like isoform X1 [K08049; EC 4.6.1.1]
- atg5 (778833): autophagy protein 5 [K08339]
- foxo (100186156): forkhead box protein O3 [K09408]
- 101242972: NAD-dependent protein deacetylase sirtuin-1-like [K11411; EC 2.3.1.286]
- 100185541: insulin receptor substrate 1 [K16172]
- 100176540: uncharacterized protein LOC100176540 [K16184]
